Organism: Tilletiaria anomala UBC 951. Proteins placed by automatic annotation (unreviewed entries).

Sub-pathway: (S)-tetrahydrodipicolinate from L-aspartate
Step 2 of 4: aspartate-semialdehyde dehydrogenase (EC 1.2.1.11). Genes: K437DRAFT_239569 (A0A066VGA2)
  L-aspartate 4-semialdehyde + phosphate + NADP(+) = 4-phospho-L-aspartate + NADPH + H(+) [RHEA:24284]

Pathway: L-lysine biosynthesis via DAP pathway (amino-acid biosynthesis) in Tilletiaria anomala UBC 951.
